# DNA damage response > photoreactivation

Organism: Saccharum spontaneum
Source: MapMan bin assignment (PLAZA 5.0)

DNA damage response > photoreactivation > 6-4-type photolyase (UVR3) (2):
- Sspon.04G0015350-2B
- Sspon.04G0015350-3D

DNA damage response > photoreactivation > class II photolyase (PHR1) (5):
Sspon.04G0000060-1A Sspon.04G0000060-1P Sspon.04G0000060-2B Sspon.04G0000060-3D Sspon.07G0034030-1C

Identifier: 14.9
Parent bin: DNA damage response
Child terms with annotated genes: DNA damage response > photoreactivation > 6-4-type photolyase (UVR3) (2); DNA damage response > photoreactivation > class II photolyase (PHR1) (5)
